IMP biosynthesis via de novo pathway in Veillonella rodentium

Class: Purine metabolism. Proteins placed by automatic annotation (unreviewed entries).

Sub-pathway: IMP from 5-formamido-1-(5-phospho-D-ribosyl)imidazole-4-carboxamide
Step 1 of 1: IMP cyclohydrolase (EC 3.5.4.10); phosphoribosylaminoimidazolecarboxamide formyltransferase (EC 2.1.2.3). Genes: purH (SAMEA44547418_00392, A0A239YIG3)
  IMP + H2O = 5-formamido-1-(5-phospho-D-ribosyl)imidazole-4-carboxamide [RHEA:18445]
  (6R)-10-formyltetrahydrofolate + 5-amino-1-(5-phospho-beta-D-ribosyl)imidazole-4-carboxamide = 5-formamido-1-(5-phospho-D-ribosyl)imidazole-4-carboxamide + (6S)-5,6,7,8-tetrahydrofolate [RHEA:22192]

Sub-pathway: N(1)-(5-phospho-D-ribosyl)glycinamide from 5-phospho-alpha-D-ribose 1-diphosphate
Step 1 of 2: amidophosphoribosyltransferase (EC 2.4.2.14). Genes: purF (SAMEA44547418_00389, A0A239YJ64)
  5-phospho-beta-D-ribosylamine + L-glutamate + diphosphate = 5-phospho-alpha-D-ribose 1-diphosphate + L-glutamine + H2O [RHEA:14905]
Step 2 of 2: phosphoribosylamine--glycine ligase (EC 6.3.4.13). Genes: purD (SAMEA44547418_00393, A0A239YJE1)
  5-phospho-beta-D-ribosylamine + glycine + ATP = N(1)-(5-phospho-beta-D-ribosyl)glycinamide + ADP + phosphate + H(+) [RHEA:17453]

Sub-pathway: N(2)-formyl-N(1)-(5-phospho-D-ribosyl)glycinamide from N(1)-(5-phospho-D-ribosyl)glycinamide (10-formyl THF route)
Step 1 of 1: phosphoribosylglycinamide formyltransferase 1 (EC 2.1.2.2). Genes: purN (SAMEA44547418_00391, A0A239YIG5)
  N(1)-(5-phospho-beta-D-ribosyl)glycinamide + (6R)-10-formyltetrahydrofolate = N(2)-formyl-N(1)-(5-phospho-beta-D-ribosyl)glycinamide + (6S)-5,6,7,8-tetrahydrofolate + H(+) [RHEA:15053]

Sub-pathway: 5-amino-1-(5-phospho-D-ribosyl)imidazole from N(2)-formyl-N(1)-(5-phospho-D-ribosyl)glycinamide
Step 2 of 2: phosphoribosylformylglycinamidine cyclo-ligase (EC 6.3.3.1). Genes: purM (SAMEA44547418_00390, A0A239YJT5)
  2-formamido-N(1)-(5-O-phospho-beta-D-ribosyl)acetamidine + ATP = 5-amino-1-(5-phospho-beta-D-ribosyl)imidazole + ADP + phosphate + H(+) [RHEA:23032]

Sub-pathway: 5-amino-1-(5-phospho-D-ribosyl)imidazole-4-carboxylate from 5-amino-1-(5-phospho-D-ribosyl)imidazole (N5-CAIR route)
Step 2 of 2: 5-(carboxyamino)imidazole ribonucleotide mutase (EC 5.4.99.18). Genes: purE (SAMEA44547418_00387, A0A239YJ50)
  5-carboxyamino-1-(5-phospho-D-ribosyl)imidazole + H(+) = 5-amino-1-(5-phospho-D-ribosyl)imidazole-4-carboxylate [RHEA:13193]

Sub-pathway: 5-amino-1-(5-phospho-D-ribosyl)imidazole-4-carboxamide from 5-amino-1-(5-phospho-D-ribosyl)imidazole-4-carboxylate
Step 1 of 2: phosphoribosylaminoimidazolesuccinocarboxamide synthase (EC 6.3.2.6). Genes: purC (SAMEA44547418_00388, A0A239YJN8)
  5-amino-1-(5-phospho-D-ribosyl)imidazole-4-carboxylate + L-aspartate + ATP = (2S)-2-[5-amino-1-(5-phospho-beta-D-ribosyl)imidazole-4-carboxamido]succinate + ADP + phosphate + 2 H(+) [RHEA:22628]
Step 2 of 2: adenylosuccinate lyase (EC 4.3.2.2). Genes: purB (SAMEA44547418_01848, A0A239ZYJ1)
  N(6)-(1,2-dicarboxyethyl)-AMP = fumarate + AMP [RHEA:16853]
  (2S)-2-[5-amino-1-(5-phospho-beta-D-ribosyl)imidazole-4-carboxamido]succinate = 5-amino-1-(5-phospho-beta-D-ribosyl)imidazole-4-carboxamide + fumarate [RHEA:23920]
